DUMP biosynthesis in Molothrus ater

Class: Pyrimidine metabolism. Proteins placed by automatic annotation (unreviewed entries).

Sub-pathway: dUMP from dCTP (dUTP route)
Step 2 of 2: dUTP diphosphatase (EC 3.6.1.23). Genes: Dut (MOLATE_R10288, A0A7L3VVI1)
  dUTP + H2O = dUMP + diphosphate + H(+) [RHEA:10248]
